S-adenosyl-L-methionine biosynthesis in Echidnella lutea

Class: Amino-acid biosynthesis. Proteins placed by automatic annotation (unreviewed entries).

Sub-pathway: S-adenosyl-L-methionine from L-methionine
Step 1 of 1: methionine adenosyltransferase (EC 2.5.1.6). Genes: metK (SAMN05421640_0193, A0A239EM77)
  L-methionine + ATP + H2O = S-adenosyl-L-methionine + phosphate + diphosphate [RHEA:21080]
